Nitrogen metabolism in Tropicimonas isoalkanivorans DSM 19548
Subsystem of EMBL GEMs Tropicimonas isoalkanivorans DSM 19548, a genome-scale metabolic model of Tropicimonas isoalkanivorans DSM 19548. It holds 7 reactions and 10 genes.
The model file names no subsystems; reactions are grouped by the subsystem or pathway that their identifiers have in BiGG, VMH, KEGG or MetaCyc, so a group may be only a fragment of its pathway.

reaction | equation | compartment | EC | gene rule | PMID
Allantoinase | Allantoin + H2O => Allantoate + H+ | cytosol | 3.5.2.5 | WP_093362368.1 | -
GLYCL 2 | CO2 + 5,10-Methylenetetrahydrofolate + NADH + Ammonium => Glycine + NAD+ + 5,6,7,8-Tetrahydrofolate | cytosol | 2.1.2.10 | WP_093361952.1 | -
Carboxylic acid dissociation | CO2 + H2O <=> Carbonic acid | cytosol | - | WP_093362094.1 | -
Ferredoxin-nitrate reductase | 2 H+ + Nitrate + 2 Reduced ferredoxin => H2O + Nitrite + 2 Oxidized ferredoxin | cytosol | 1.7.7.2 | WP_093358673.1 | -
Nitrate reductase (Ubiquinol-8) | Ubiquinol-8 [cytosol] + Nitrate [periplasm] => Ubiquinone-8 [cytosol] + H2O [periplasm] + Nitrite [periplasm] | several | - | (WP_093358726.1 and WP_093358728.1 and WP_093358733.1) or (WP_093358726.1 and WP_093358728.1 and WP_093358730.1 and WP_093358731.1 and WP_093358733.1) | -
Nitrate reductase (Menaquinol-8) (periplasm) | Menaquinol 8 [cytosol] + Nitrate [periplasm] => Menaquinone 8 [cytosol] + H2O [periplasm] + Nitrite [periplasm] | several | 1.7.99.4 | WP_093358726.1 and WP_093358728.1 and WP_093358733.1 | -
Ureidoglycolate hydrolase | 2 H+ + H2O + (-)-Ureidoglycolate => CO2 + Glyoxylate + 2 Ammonium | cytosol | 3.5.3.19 | WP_093362369.1 | -